Propanoate degradation in Halospina denitrificans

Class: Organic acid metabolism. Proteins placed by automatic annotation (unreviewed entries).

Member: methylisocitrate lyase (EC 4.1.3.30). Genes: prpB (DES49_2380, A0A4R7JNM3)
  (2S,3R)-3-hydroxybutane-1,2,3-tricarboxylate = pyruvate + succinate [RHEA:16809]
Member: 2-methylcitrate dehydratase (EC 4.2.1.79). Genes: DES49_2382 (A0A4R7JQC6)
  (2S,3S)-2-methylcitrate = 2-methyl-cis-aconitate + H2O [RHEA:17725]
